# RNA degradation - Pseudemcibacter aquimaris
KEGG pathway paqi03018
Organism: Pseudemcibacter aquimaris (Prokaryotes > Bacteria > Alphaproteobacteria > Pseudemcibacter)
Derived from the reference map by orthology, which does not show that the pathway is active here.
Class: Genetic Information Processing > Folding, sorting and degradation

The correct processing, quality control and turnover of cellular RNA molecules are critical to many aspects in the expression of genetic information. In eukaryotes, two major pathways of mRNA decay exist and both pathways are initiated by poly(A) shortening of the mRNA. In the 5' to 3' pathway, this is followed by decapping which then permits the 5' to 3' exonucleolytic degradation of transcripts. In the 3' to 5' pathway, the exosome, a large multisubunit complex, plays a key role. The exosome exists in archaeal cells, too. In bacteria, endoribonuclease E, a key enzyme involved in RNA decay and processing, organizes a protein complex called degradosome. RNase E or R interacts with the phosphate-dependent exoribonuclease polynucleotide phosphorylase, DEAD-box helicases, and additional factors in the RNA-degrading complex.

## Genes
- KW060_14555: RNA pyrophosphohydrolase [K08311; EC 3.6.1.-]
- KW060_05565: Rne/Rng family ribonuclease [K08300; EC 3.1.26.12]
- eno (KW060_08690): phosphopyruvate hydratase [K01689; EC 4.2.1.11]
- pnp (KW060_15765): polyribonucleotide nucleotidyltransferase [K00962; EC 2.7.7.8]
- KW060_06745: DEAD/DEAH box helicase [K11927; EC 5.6.2.7]
- KW060_08180: DEAD/DEAH box helicase [K11927; EC 5.6.2.7]
- rnr (KW060_03440): ribonuclease R [K12573; EC 3.1.13.1]
- recQ (KW060_11200): DNA helicase RecQ [K03654; EC 5.6.2.4]
- rho (KW060_15495): transcription termination factor Rho [K03628]
- KW060_05395: ribonuclease J [K12574; EC 3.1.-.-]
- dnaK (KW060_10725): molecular chaperone DnaK [K04043]
- groL (KW060_09655): chaperonin GroEL [K04077; EC 5.6.1.7]
- hfq (KW060_05730): RNA chaperone Hfq [K03666]
- KW060_06550: RNA degradosome polyphosphate kinase [K00937; EC 2.7.4.1]
- KW060_06935: CCA tRNA nucleotidyltransferase [K00970; EC 2.7.7.19]
